MapMan bin: Vesicle trafficking > post-Golgi trafficking > vesicle tethering > RAB-GTPase activities > D-class RAB GTPase
Species: Brachypodium distachyon
Database: MapMan bin assignment (PLAZA 5.0)
Identifier: 22.3.4.1.4
Parent bin: Vesicle trafficking > post-Golgi trafficking > vesicle tethering > RAB-GTPase activities

Genes assigned to this bin (5):
LOC100829353 LOC100834005 LOC100835716 LOC100841613 LOC100842421
